# Propanoate metabolism - Staphylococcus saprophyticus
KEGG pathway ssp00640
Organism: Staphylococcus saprophyticus (Prokaryotes > Bacteria > Bacilli > Staphylococcus)
Projected from a reference pathway through KEGG orthologs, so not all of it need apply to this organism.
Class: Metabolism > Carbohydrate metabolism

## Reactions
* Oxaloacetate + Propanoyl-CoA <=> 2-Methylcitrate. 2-Methylcitrate + CoA <=> Propanoyl-CoA + Oxaloacetate + H2O (R00931, EC 2.3.3.5). Catalysed by 2-methylcitrate synthase: SSP1071.
* (Z)-But-2-ene-1,2,3-tricarboxylate <=> (2S,3R)-3-Hydroxybutane-1,2,3-tricarboxylate. (2S,3R)-3-Hydroxybutane-1,2,3-tricarboxylate <=> (Z)-But-2-ene-1,2,3-tricarboxylate + H2O (R04425, EC 4.2.1.99). Catalysed by aconitate hydratase A / 2-methylisocitrate dehydratase: SSP1408.
* Propanoyl-CoA <=> Propionyladenylate. Propionyladenylate + CoA <=> AMP + Propanoyl-CoA (R00926, EC 6.2.1.1). Catalysed by acetyl-CoA synthetase: SSP1030, SSP2389.
* Propionyladenylate <=> Propanoate. ATP + Propanoate <=> Diphosphate + Propionyladenylate (R01354, EC 6.2.1.1). Catalysed by acetyl-CoA synthetase: SSP1030, SSP2389.
* Propanoyl phosphate <=> Propanoyl-CoA. Propanoyl-CoA + Orthophosphate <=> Propanoyl phosphate + CoA (R00921, EC 2.3.1.8). Catalysed by phosphate acetyltransferase: SSP2124.
* Thiamin diphosphate + 2-Oxobutanoate => 2-(alpha-Hydroxypropyl)thiamine diphosphate. 2-Oxobutanoate + Thiamin diphosphate <=> 2-(alpha-Hydroxypropyl)thiamine diphosphate + CO2 (R10996, EC 1.2.4.4). Catalysed by 2-oxoisovalerate dehydrogenase E1 component subunit alpha: SSP1238; 2-oxoisovalerate dehydrogenase E1 component subunit beta: SSP1239.
* 2-(alpha-Hydroxypropyl)thiamine diphosphate + Enzyme N6-(lipoyl)lysine <=> Enzyme N6-(S-propyldihydrolipoyl)lysine + Thiamin diphosphate (R10997, EC 1.2.4.4). Catalysed by 2-oxoisovalerate dehydrogenase E1 component subunit alpha: SSP1238; 2-oxoisovalerate dehydrogenase E1 component subunit beta: SSP1239.
* Enzyme N6-(S-propyldihydrolipoyl)lysine => Enzyme N6-(dihydrolipoyl)lysine + Propanoyl-CoA. Propanoyl-CoA + Enzyme N6-(dihydrolipoyl)lysine <=> CoA + Enzyme N6-(S-propyldihydrolipoyl)lysine (R10998, EC 2.3.1.168). Catalysed by 2-oxoisovalerate dehydrogenase E2 component (dihydrolipoyl transacylase): SSP1240.
* Enzyme N6-(dihydrolipoyl)lysine => Enzyme N6-(lipoyl)lysine. Enzyme N6-(dihydrolipoyl)lysine + NAD+ <=> Enzyme N6-(lipoyl)lysine + NADH + H+ (R07618, EC 1.8.1.4). Catalysed by dihydrolipoyl dehydrogenase: SSP1237, SSP1693.
* Propanoate <=> Propanoyl-CoA. Acetyl-CoA + Propanoate <=> Acetate + Propanoyl-CoA (R00928, EC 2.8.3.1). Catalysed by propionate CoA-transferase: SSP2427.
* Propanoate <=> Propanoyl phosphate. ATP + Propanoate <=> ADP + Propanoyl phosphate (R01353, EC 2.7.2.1). Catalysed by acetate kinase: SSP1054.
* Propenoyl-CoA => Propanoyl-CoA. Propanoyl-CoA + NADP+ <=> Propenoyl-CoA + NADPH + H+ (R00919, EC 1.3.1.-). Catalysed by acrylyl-CoA reductase (NADPH): SSP0533.
* beta-Alanine <=> 3-Oxopropanoate. beta-Alanine + 2-Oxoglutarate <=> 3-Oxopropanoate + L-Glutamate (R00908, EC 2.6.1.19). Catalysed by 4-aminobutyrate aminotransferase: SSP0353; 4-aminobutyrate aminotransferase / (S)-3-amino-2-methylpropionate transaminase / 5-aminovalerate transaminase: SSP0187.
* Acetyl-CoA => Malonyl-CoA. ATP + Acetyl-CoA + HCO3- <=> ADP + Orthophosphate + Malonyl-CoA (R00742, EC 6.4.1.2). Catalysed by acetyl-CoA carboxylase, biotin carboxylase subunit: SSP1156, SSP1228; acetyl-CoA carboxylase carboxyl transferase subunit alpha: SSP1067; acetyl-CoA carboxylase carboxyl transferase subunit beta: SSP1066; acetyl-CoA carboxylase biotin carboxyl carrier protein: SSP1155, SSP1227.
* Succinate <=> Succinyl-CoA. ATP + Succinate + CoA <=> ADP + Orthophosphate + Succinyl-CoA (R00405, EC 6.2.1.5). Catalysed by succinyl-CoA synthetase alpha subunit: SSP1520; succinyl-CoA synthetase beta subunit: SSP1521.
* 2-Hydroxybutanoic acid <=> 2-Oxobutanoate. 2-Hydroxybutanoic acid + NAD+ <=> 2-Oxobutanoate + NADH + H+ (R01000, EC 1.1.1.27). Catalysed by L-lactate dehydrogenase: SSP0249, SSP1001.
* (S)-Lactate <=> Lactoyl-CoA. Lactoyl-CoA + Propanoate <=> (S)-Lactate + Propanoyl-CoA (R01449, EC 2.8.3.1). Catalysed by propionate CoA-transferase: SSP2427.

## Compounds on the reference map, across all species
Acetyl-CoA; Succinate; Thiamin diphosphate; Malonyl-CoA; Succinyl-CoA; beta-Alanine; Propanoyl-CoA; 2-Oxobutanoate; Glycerone phosphate; Propanoate; (S)-Lactate; 3-Oxopropanoate; (S)-Lactaldehyde; Propanal; Acrylic acid; Methylglyoxal; Propane-1,2-diol; (S)-Methylmalonyl-CoA; Propynoate; Lactoyl-CoA; Propenoyl-CoA; 3-Hydroxypropanoate; (R)-Methylmalonyl-CoA; Methylmalonate; 2-Methylcitrate; beta-Alanyl-CoA; Propanoyl phosphate; (Z)-But-2-ene-1,2,3-tricarboxylate; (2S,3R)-3-Hydroxybutane-1,2,3-tricarboxylate; Hydroxyacetone; 3-Hydroxypropionyl-CoA; Propane-1-ol; Propionyladenylate; 2-Hydroxybutanoic acid; 3-Oxopropionyl-CoA; (S)-Methylmalonate semialdehyde; Enzyme N6-(lipoyl)lysine; Enzyme N6-(dihydrolipoyl)lysine; 2-(alpha-Hydroxypropyl)thiamine diphosphate; Enzyme N6-(S-propyldihydrolipoyl)lysine; 2-Methyl-trans-aconitate

## Related pathways
* Glycolysis / Gluconeogenesis; Citrate cycle (TCA cycle); Glycine, serine and threonine metabolism; Cysteine and methionine metabolism; Valine, leucine and isoleucine degradation; beta-Alanine metabolism; Pyruvate metabolism; C5-Branched dibasic acid metabolism; Pantothenate and CoA biosynthesis
